Pathway: Peptidoglycan biosynthesis - Deferribacter desulfuricans
KEGG pathway ddf00550
Organism: Deferribacter desulfuricans (Prokaryotes > Bacteria > Deferribacterota > Deferribacter)
Projected from a reference pathway through KEGG orthologs, so not all of it need apply to this organism.
Class: Metabolism > Glycan biosynthesis and metabolism

Peptidoglycan is a macromolecule made of long aminosugar strands cross-linked by short peptides. It forms the cell wall in bacteria surrounding the cytoplasmic membrane. The glycan strands are typically comprised of repeating N-acetylglucosamine (GlcNAc) and N-acetylmuramic acid (MurNAc) disaccharides. Each MurNAc is linked to a peptide of three to five amino acid residues. Disaccharide subunits are first assembled on the cytoplasmic side of the bacterial membrane on a polyisoprenoid anchor (lipid I and II). Polymerization of disaccharide subunits by transglycosylases and cross-linking of glycan strands by transpeptidases occur on the other side of the membrane. Bacterial cell wall biosynthesis inhibitors form a major class of antibiotics.

Reactions
UDP-N-acetyl-alpha-D-glucosamine => UDP-N-acetyl-3-(1-carboxyvinyl)-D-glucosamine. Phosphoenolpyruvate + UDP-N-acetyl-alpha-D-glucosamine <=> UDP-N-acetyl-3-(1-carboxyvinyl)-D-glucosamine + Orthophosphate (R00660, EC 2.5.1.7). Catalysed by UDP-N-acetylglucosamine 1-carboxyvinyltransferase: murA (DEFDS_0102).
UDP-N-acetyl-3-(1-carboxyvinyl)-D-glucosamine => UDP-N-acetylmuramate. UDP-N-acetylmuramate + NAD+ <=> UDP-N-acetyl-3-(1-carboxyvinyl)-D-glucosamine + NADH + H+ (R03191, EC 1.3.1.98). Catalysed by UDP-N-acetylmuramate dehydrogenase: murB (DEFDS_0475).
UDP-N-acetylmuramate => UDP-N-acetylmuramoyl-L-alanine. ATP + UDP-N-acetylmuramate + L-Alanine <=> ADP + Orthophosphate + UDP-N-acetylmuramoyl-L-alanine (R03193, EC 6.3.2.8). Catalysed by UDP-N-acetylmuramate--alanine ligase: murC (DEFDS_0597).
UDP-N-acetylmuramoyl-L-alanine => UDP-N-acetylmuramoyl-L-alanyl-D-glutamate. ATP + UDP-N-acetylmuramoyl-L-alanine + D-Glutamate <=> ADP + Orthophosphate + UDP-N-acetylmuramoyl-L-alanyl-D-glutamate (R02783, EC 6.3.2.9). Catalysed by UDP-N-acetylmuramoylalanine--D-glutamate ligase: murD (DEFDS_0594).
UDP-N-acetylmuramoyl-L-alanyl-gamma-D-glutamyl-L-lysine + D-Alanyl-D-alanine => UDPMurNAc(oyl-L-Ala-D-gamma-Glu-L-Lys-D-Ala-D-Ala). ATP + UDP-N-acetylmuramoyl-L-alanyl-gamma-D-glutamyl-L-lysine + D-Alanyl-D-alanine <=> ADP + Orthophosphate + UDPMurNAc(oyl-L-Ala-D-gamma-Glu-L-Lys-D-Ala-D-Ala) (R04573, EC 6.3.2.10). Catalysed by UDP-N-acetylmuramoyl-tripeptide--D-alanyl-D-alanine ligase: murF (DEFDS_0592).
UDPMurNAc(oyl-L-Ala-D-gamma-Glu-L-Lys-D-Ala-D-Ala) + di-trans,poly-cis-Undecaprenyl phosphate => MurAc(oyl-L-Ala-D-gamma-Glu-L-Lys-D-Ala-D-Ala)-diphospho-undecaprenol. UDPMurNAc(oyl-L-Ala-D-gamma-Glu-L-Lys-D-Ala-D-Ala) + di-trans,poly-cis-Undecaprenyl phosphate <=> UMP + MurAc(oyl-L-Ala-D-gamma-Glu-L-Lys-D-Ala-D-Ala)-diphospho-undecaprenol (R05629, EC 2.7.8.13). Catalysed by phospho-N-acetylmuramoyl-pentapeptide-transferase: mraY (DEFDS_0593).
MurAc(oyl-L-Ala-D-gamma-Glu-L-Lys-D-Ala-D-Ala)-diphospho-undecaprenol => Undecaprenyl-diphospho-N-acetylmuramoyl-(N-acetylglucosamine)-L-alanyl-gamma-D-glutamyl-L-lysyl-D-alanyl-D-alanine. MurAc(oyl-L-Ala-D-gamma-Glu-L-Lys-D-Ala-D-Ala)-diphospho-undecaprenol + UDP-N-acetyl-alpha-D-glucosamine <=> Undecaprenyl-diphospho-N-acetylmuramoyl-(N-acetylglucosamine)-L-alanyl-gamma-D-glutamyl-L-lysyl-D-alanyl-D-alanine + UDP (R05662, EC 2.4.1.227). Catalysed by UDP-N-acetylglucosamine--N-acetylmuramyl-(pentapeptide) pyrophosphoryl-undecaprenol N-acetylglucosamine transferase: murG (DEFDS_0596).
UDP-N-acetylmuramoyl-L-alanyl-D-glutamate => UDP-N-acetylmuramoyl-L-alanyl-gamma-D-glutamyl-meso-2,6-diaminopimelate. ATP + UDP-N-acetylmuramoyl-L-alanyl-D-glutamate + meso-2,6-Diaminoheptanedioate <=> ADP + Orthophosphate + UDP-N-acetylmuramoyl-L-alanyl-gamma-D-glutamyl-meso-2,6-diaminopimelate (R02788, EC 6.3.2.13). Catalysed by UDP-N-acetylmuramoyl-L-alanyl-D-glutamate--2,6-diaminopimelate ligase: murE (DEFDS_0591).
UDP-N-acetylmuramoyl-L-alanyl-gamma-D-glutamyl-meso-2,6-diaminopimelate + D-Alanyl-D-alanine => UDP-N-acetylmuramoyl-L-alanyl-D-glutamyl-6-carboxy-L-lysyl-D-alanyl-D-alanine. ATP + UDP-N-acetylmuramoyl-L-alanyl-gamma-D-glutamyl-meso-2,6-diaminopimelate + D-Alanyl-D-alanine <=> ADP + Orthophosphate + UDP-N-acetylmuramoyl-L-alanyl-D-glutamyl-6-carboxy-L-lysyl-D-alanyl-D-alanine (R04617, EC 6.3.2.10). Catalysed by UDP-N-acetylmuramoyl-tripeptide--D-alanyl-D-alanine ligase: murF.
UDP-N-acetylmuramoyl-L-alanyl-D-glutamyl-6-carboxy-L-lysyl-D-alanyl-D-alanine + di-trans,poly-cis-Undecaprenyl phosphate => Undecaprenyl-diphospho-N-acetylmuramoyl-L-alanyl-D-glutamyl-meso-2,6-diaminopimeloyl-D-alanyl-D-alanine. UDP-N-acetylmuramoyl-L-alanyl-D-glutamyl-6-carboxy-L-lysyl-D-alanyl-D-alanine + di-trans,poly-cis-Undecaprenyl phosphate <=> UMP + Undecaprenyl-diphospho-N-acetylmuramoyl-L-alanyl-D-glutamyl-meso-2,6-diaminopimeloyl-D-alanyl-D-alanine (R05630, EC 2.7.8.13). Catalysed by phospho-N-acetylmuramoyl-pentapeptide-transferase: mraY.
Undecaprenyl-diphospho-N-acetylmuramoyl-L-alanyl-D-glutamyl-meso-2,6-diaminopimeloyl-D-alanyl-D-alanine => Undecaprenyl-diphospho-N-acetylmuramoyl-(N-acetylglucosamine)-L-alanyl-D-glutamyl-meso-2,6-diaminopimeloyl-D-alanyl-D-alanine. Undecaprenyl-diphospho-N-acetylmuramoyl-L-alanyl-D-glutamyl-meso-2,6-diaminopimeloyl-D-alanyl-D-alanine + UDP-N-acetyl-alpha-D-glucosamine <=> Undecaprenyl-diphospho-N-acetylmuramoyl-(N-acetylglucosamine)-L-alanyl-D-glutamyl-meso-2,6-diaminopimeloyl-D-alanyl-D-alanine + UDP (R05032, EC 2.4.1.227). Catalysed by UDP-N-acetylglucosamine--N-acetylmuramyl-(pentapeptide) pyrophosphoryl-undecaprenol N-acetylglucosamine transferase: murG.
UDP-N-acetyl-3-(1-carboxyvinyl)-D-glucosamine => UDP-N-acetylmuramate. UDP-N-acetylmuramate + NADP+ <=> UDP-N-acetyl-3-(1-carboxyvinyl)-D-glucosamine + NADPH + H+ (R03192, EC 1.3.1.98). Catalysed by UDP-N-acetylmuramate dehydrogenase: murB.
D-Alanine <=> D-Alanyl-D-alanine. ATP + 2 D-Alanine <=> ADP + Orthophosphate + D-Alanyl-D-alanine (R01150, EC 6.3.2.4). Catalysed by D-alanine-D-alanine ligase: ddlA (DEFDS_0598).
trans,trans-Farnesyl diphosphate => di-trans,poly-cis-Undecaprenyl diphosphate. trans,trans-Farnesyl diphosphate + 8 Isopentenyl diphosphate <=> di-trans,poly-cis-Undecaprenyl diphosphate + 8 Diphosphate (R06447, EC 2.5.1.31). Catalysed by undecaprenyl diphosphate synthase: DEFDS_0121.
di-trans,poly-cis-Undecaprenyl diphosphate => di-trans,poly-cis-Undecaprenyl phosphate. di-trans,poly-cis-Undecaprenyl diphosphate + H2O <=> di-trans,poly-cis-Undecaprenyl phosphate + Orthophosphate (R05627, EC 3.6.1.27). Catalysed by undecaprenyl-diphosphatase: DEFDS_0409.

Other genes on the map
DEFDS_0662: penicillin-binding protein 1A [K05366; EC 2.4.99.28, 3.4.16.4]
DEFDS_0448: hypothetical protein [K05366; EC 2.4.99.28, 3.4.16.4]
DEFDS_1161: peptidoglycan glycosyltransferase [K05515; EC 3.4.16.4]
ftsI (DEFDS_0590): cell division protein FtsI [K03587; EC 3.4.16.4]
